Organism: Coffea canephora
Source: MapMan bin assignment (PLAZA 5.0)

IRE1-bZIP60 pathway (8):
Cc02_g14870, Cc00_g12080, Cc09_g03380, Cc02_g35270, Cc08_g16730, Cc10_g00180, Cc10_g00420, Cc07_g11990

S1P/S2P-bZIP17/28 pathway (4):
Cc02_g04200, Cc06_g20180, Cc09_g04480, Cc06_g09760

MapMan bin: Multi-process regulation > UPR (Unfolded Protein Response) signalling
Identifier: 27.11
Parent bin: Multi-process regulation
Child terms with annotated genes: Multi-process regulation > UPR (Unfolded Protein Response) signalling > IRE1-bZIP60 pathway (8); Multi-process regulation > UPR (Unfolded Protein Response) signalling > S1P/S2P-bZIP17/28 pathway (4)
